L-histidine biosynthesis in Cystobacter fuscus DSM 2262

Class: Amino-acid biosynthesis. Proteins placed by automatic annotation (unreviewed entries).

Sub-pathway: L-histidine from 5-phospho-alpha-D-ribose 1-diphosphate
Step 1 of 9: ATP phosphoribosyltransferase (EC 2.4.2.17). Genes: hisG (D187_009927, S9QL71)
  1-(5-phospho-beta-D-ribosyl)-ATP + diphosphate = 5-phospho-alpha-D-ribose 1-diphosphate + ATP [RHEA:18473]
Step 3 of 9: phosphoribosyl-AMP cyclohydrolase (EC 3.5.4.19); phosphoribosyl-ATP diphosphatase (EC 3.6.1.31). Genes: hisI (D187_009919, S9PG19)
  1-(5-phospho-beta-D-ribosyl)-5'-AMP + H2O = 1-(5-phospho-beta-D-ribosyl)-5-[(5-phospho-beta-D-ribosylamino)methylideneamino]imidazole-4-carboxamide [RHEA:20049]
  1-(5-phospho-beta-D-ribosyl)-ATP + H2O = 1-(5-phospho-beta-D-ribosyl)-5'-AMP + diphosphate + H(+) [RHEA:22828]
Step 4 of 9: 1-(5-phosphoribosyl)-5-[(5-phosphoribosylamino)methylideneamino]imidazole-4-carboxamide isomerase (EC 5.3.1.16). Genes: hisA (D187_009923, S9PCB6)
  1-(5-phospho-beta-D-ribosyl)-5-[(5-phospho-beta-D-ribosylamino)methylideneamino]imidazole-4-carboxamide = 5-[(5-phospho-1-deoxy-D-ribulos-1-ylimino)methylamino]-1-(5-phospho-beta-D-ribosyl)imidazole-4-carboxamide [RHEA:15469]
Step 5 of 9: imidazole glycerol-phosphate synthase (EC 4.3.2.10). Genes: hisF (D187_009921, S9QZB9)
  5-[(5-phospho-1-deoxy-D-ribulos-1-ylimino)methylamino]-1-(5-phospho-beta-D-ribosyl)imidazole-4-carboxamide + L-glutamine = D-erythro-1-(imidazol-4-yl)glycerol 3-phosphate + 5-amino-1-(5-phospho-beta-D-ribosyl)imidazole-4-carboxamide + L-glutamate + H(+) [RHEA:24793]
Step 5 of 9: imidazole glycerol-phosphate synthase (EC 4.3.2.10); glutaminase (EC 3.5.1.2). Genes: D187_009924 (S9PG28)
  5-[(5-phospho-1-deoxy-D-ribulos-1-ylimino)methylamino]-1-(5-phospho-beta-D-ribosyl)imidazole-4-carboxamide + L-glutamine = D-erythro-1-(imidazol-4-yl)glycerol 3-phosphate + 5-amino-1-(5-phospho-beta-D-ribosyl)imidazole-4-carboxamide + L-glutamate + H(+) [RHEA:24793]
  L-glutamine + H2O = L-glutamate + NH4(+) [RHEA:15889]
Step 8 of 9: histidinol-phosphatase (EC 3.1.3.15). Genes: D187_009920 (S9PHZ4)
  L-histidinol phosphate + H2O = L-histidinol + phosphate [RHEA:14465]
Step 9 of 9: histidinol dehydrogenase (EC 1.1.1.23). Genes: hisD (D187_009926, S9QZC3)
  L-histidinol + 2 NAD(+) + H2O = L-histidine + 2 NADH + 3 H(+) [RHEA:20641]

Not placed at a step:
Other members. Genes: D187_009922 (S9QL65)
